A KEGG organism pathway
Organism: Neopusillimonas aromaticivorans (Prokaryotes > Bacteria > Betaproteobacteria > Neopusillimonas)
Projected from a reference pathway through KEGG orthologs, so not all of it need apply to this organism.
Only part of this genome's gene assignments is listed here.

[Reactions]
* D-Glucose 1-phosphate => dTDP-glucose. dTTP + D-Glucose 1-phosphate <=> Diphosphate + dTDP-glucose (R02328, EC 2.7.7.24). Catalysed by glucose-1-phosphate thymidylyltransferase: rfbA (N7E01_07570).
* dTDP-4-dehydro-beta-L-rhamnose => dTDP-L-rhamnose. dTDP-L-rhamnose + NADP+ <=> dTDP-4-dehydro-beta-L-rhamnose + NADPH + H+ (R02777, EC 1.1.1.133). Catalysed by dTDP-4-dehydrorhamnose reductase: rfbD (N7E01_07575).

The pathway described above: Streptomycin biosynthesis - Neopusillimonas aromaticivorans
KEGG pathway narm00521
Class: Metabolism > Biosynthesis of other secondary metabolites
